Protein modification > phosphorylation > TKL protein kinase superfamily
Dioscorea dumetorum, MapMan bin assignment (PLAZA 5.0)

Identifier: 18.4.1
Parent bin: Protein modification > phosphorylation
Child terms with annotated genes: Protein modification > phosphorylation > TKL protein kinase superfamily > protein kinase (LRR-I) (5); Protein modification > phosphorylation > TKL protein kinase superfamily > LRR-X protein kinase families (17); Protein modification > phosphorylation > TKL protein kinase superfamily > protein kinase (LRR-XI) (36); Protein modification > phosphorylation > TKL protein kinase superfamily > protein kinase (LRR-XII) (29); Protein modification > phosphorylation > TKL protein kinase superfamily > LRR-XIII protein kinase families (6); Protein modification > phosphorylation > TKL protein kinase superfamily > protein kinase (LRR-XIV) (2); Protein modification > phosphorylation > TKL protein kinase superfamily > protein kinase (LRR-XV) (9); Protein modification > phosphorylation > TKL protein kinase superfamily > protein kinase (CrlRLK1) (17); Protein modification > phosphorylation > TKL protein kinase superfamily > protein kinase (DUF26) (16); Protein modification > phosphorylation > TKL protein kinase superfamily > protein kinase (Extensin) (9); Protein modification > phosphorylation > TKL protein kinase superfamily > protein kinase (L-lectin) (44); Protein modification > phosphorylation > TKL protein kinase superfamily > protein kinase (LRR-II) (18); Protein modification > phosphorylation > TKL protein kinase superfamily > protein kinase (LRK10-1-like) (4); Protein modification > phosphorylation > TKL protein kinase superfamily > protein kinase (LysM) (14); Protein modification > phosphorylation > TKL protein kinase superfamily > protein kinase (PERK) (16); Protein modification > phosphorylation > TKL protein kinase superfamily > protein kinase (RKF3) (7); Protein modification > phosphorylation > TKL protein kinase superfamily > G-Lectin protein kinase families (52); Protein modification > phosphorylation > TKL protein kinase superfamily > protein kinase (WAK/WAKL) (12); Protein modification > phosphorylation > TKL protein kinase superfamily > protein kinase (Crinkly-like) (5); Protein modification > phosphorylation > TKL protein kinase superfamily > protein kinase (C-Lectin) (1); Protein modification > phosphorylation > TKL protein kinase superfamily > URK kinase families (9); Protein modification > phosphorylation > TKL protein kinase superfamily > protein kinase (LRR-III) (55); Protein modification > phosphorylation > TKL protein kinase superfamily > protein kinase (MAP3K-RAF) (58); Protein modification > phosphorylation > TKL protein kinase superfamily > MLK protein kinase families (7); Protein modification > phosphorylation > TKL protein kinase superfamily > protein kinase (PERK-related) (5); Protein modification > phosphorylation > TKL protein kinase superfamily > receptor-like protein kinase (RLCK-II) (2); Protein modification > phosphorylation > TKL protein kinase superfamily > receptor-like protein kinase (RLCK-IV) (9); Protein modification > phosphorylation > TKL protein kinase superfamily > receptor-like protein kinase (RLCK-V) (15); Protein modification > phosphorylation > TKL protein kinase superfamily > receptor-like protein kinase (RLCK-VI) (19); Protein modification > phosphorylation > TKL protein kinase superfamily > RLCK-VII receptor-like protein kinase families (50); Protein modification > phosphorylation > TKL protein kinase superfamily > RLCK-VIII receptor-like protein kinase families (8); Protein modification > phosphorylation > TKL protein kinase superfamily > RLCK-IX receptor-like protein kinase families (22); Protein modification > phosphorylation > TKL protein kinase superfamily > protein kinase (LRR-IV) (1); Protein modification > phosphorylation > TKL protein kinase superfamily > receptor-like protein kinase (RLCK-X) (3); Protein modification > phosphorylation > TKL protein kinase superfamily > receptor-like protein kinase (RLCK-XI) (4); Protein modification > phosphorylation > TKL protein kinase superfamily > receptor-like protein kinase (RLCK-XII) (14); Protein modification > phosphorylation > TKL protein kinase superfamily > receptor-like protein kinase (RLCK-XIII) (2); Protein modification > phosphorylation > TKL protein kinase superfamily > receptor-like protein kinase (RLCK-XV) (3); Protein modification > phosphorylation > TKL protein kinase superfamily > receptor-like protein kinase (RLCK-Os) (3); Protein modification > phosphorylation > TKL protein kinase superfamily > protein kinase (LRR-V) (5); Protein modification > phosphorylation > TKL protein kinase superfamily > LRR-VI protein kinase families (18); Protein modification > phosphorylation > TKL protein kinase superfamily > protein kinase (LRR-VII) (12); Protein modification > phosphorylation > TKL protein kinase superfamily > LRR-VIII protein kinase families (21); Protein modification > phosphorylation > TKL protein kinase superfamily > protein kinase (LRR-IX) (6)

Protein modification > phosphorylation > TKL protein kinase superfamily > protein kinase (LRR-I) (5):
DDU477G0122 DDU550G0192 DDU556G1234 DDU591G0004 DDU693G0597

Protein modification > phosphorylation > TKL protein kinase superfamily > LRR-X protein kinase families (17):
DDU049G0298 DDU049G0479 DDU273G0070 DDU292G0021 DDU391G0014 DDU469G0015 DDU550G0036 DDU556G0367 DDU556G1070 DDU613G0565 DDU689G0160 DDU693G0403 DDU733G0001 DDU775G0030 DDU801G0052 DDU860G0009 DDU879G0287

Protein modification > phosphorylation > TKL protein kinase superfamily > protein kinase (LRR-XI) (36):
DDU002G0627, DDU132G0009, DDU222G0038, DDU314G0231, DDU407G0259, DDU407G0483, DDU436G0014, DDU445G0136, DDU455G0015, DDU473G0139, DDU500G0070, DDU512G0067, DDU520G0017, DDU556G0180, DDU556G0359, DDU556G1089, DDU565G0304, DDU613G0317, DDU642G0015, DDU689G0017, DDU693G0670, DDU693G0728, DDU693G0899, DDU701G0011, DDU739G0378,
DDU752G0010, DDU753G0004, DDU763G0009, DDU801G0151, DDU801G0413, DDU822G0004, DDU871G0005, DDU879G0032, DDU879G0495, DDU888G0064, DDU914G0073

Protein modification > phosphorylation > TKL protein kinase superfamily > protein kinase (LRR-XII) (29):
- DDU124G0011
- DDU124G0012
- DDU124G0029
- DDU272G0398
- DDU373G0005
- DDU407G0050
- DDU407G0124
- DDU407G0125
- DDU407G0441
- DDU407G0462
- DDU407G0574
- DDU500G0114
- DDU500G0382
- DDU506G0030
- DDU521G0010
- DDU521G0087
- DDU521G0088
- DDU521G0269
- DDU521G0273
- DDU521G0373
- DDU521G0399
- DDU556G0645
- DDU582G0015
- DDU624G0002
- DDU624G0025
- DDU624G0035
- DDU689G0193
- DDU775G0169
- DDU845G0012

Protein modification > phosphorylation > TKL protein kinase superfamily > LRR-XIII protein kinase families (6):
DDU693G0161, DDU539G0011, DDU903G0002, DDU835G0031, DDU612G0074, DDU002G0160

Protein modification > phosphorylation > TKL protein kinase superfamily > protein kinase (LRR-XIV) (2):
DDU407G0385, DDU801G0432

Protein modification > phosphorylation > TKL protein kinase superfamily > protein kinase (LRR-XV) (9):
DDU234G0009, DDU314G0113, DDU386G0017, DDU413G0026, DDU521G0479, DDU565G0118, DDU606G0048, DDU607G0003, DDU611G0018

Protein modification > phosphorylation > TKL protein kinase superfamily > protein kinase (CrlRLK1) (17):
DDU743G0248 DDU864G0001 DDU565G0315 DDU059G0139 DDU565G0108 DDU815G0021 DDU743G0031 DDU389G0122 DDU874G0019 DDU610G0018 DDU693G0897 DDU256G0218 DDU526G0153 DDU840G0009 DDU273G0096 DDU256G0088 DDU059G0278

Protein modification > phosphorylation > TKL protein kinase superfamily > protein kinase (DUF26) (16):
DDU365G0004 DDU509G0053 DDU509G0064 DDU509G0166 DDU509G0321 DDU526G0175 DDU613G0241 DDU613G0278 DDU613G0581 DDU613G0618 DDU693G0101 DDU693G0153 DDU693G0284 DDU693G0545 DDU693G0729 DDU840G0015

Protein modification > phosphorylation > TKL protein kinase superfamily > protein kinase (Extensin) (9):
- DDU256G0126
- DDU914G0227
- DDU615G0027
- DDU172G0009
- DDU088G0090
- DDU272G0517
- DDU243G0016
- DDU135G0016
- DDU556G0547

Protein modification > phosphorylation > TKL protein kinase superfamily > protein kinase (L-lectin) (44):
DDU059G0212, DDU059G0272, DDU169G0007, DDU171G0041, DDU188G0023, DDU222G0023, DDU252G0043, DDU256G0097, DDU450G0001, DDU550G0053, DDU550G0336, DDU550G0553, DDU565G0061, DDU565G0295, DDU577G0004, DDU599G0006, DDU613G0613, DDU659G0025, DDU693G0144, DDU739G0563, DDU743G0044, DDU775G0309, DDU783G0012, DDU783G0018, DDU783G0020,
DDU783G0023, DDU784G0001, DDU784G0014, DDU784G0016, DDU784G0018, DDU784G0021, DDU784G0024, DDU784G0031, DDU801G0080, DDU801G0156, DDU801G0192, DDU801G0215, DDU801G0252, DDU801G0263, DDU801G0331, DDU801G0415, DDU801G0490, DDU801G0493, DDU888G0024

Protein modification > phosphorylation > TKL protein kinase superfamily > protein kinase (LRR-II) (18):
DDU006G0010, DDU033G0026, DDU049G0125, DDU049G0238, DDU274G0274, DDU274G0393, DDU363G0001, DDU408G0007, DDU433G0006, DDU506G0211, DDU506G0352, DDU512G0318, DDU521G0265, DDU550G0547, DDU550G0592, DDU655G0008, DDU845G0042, DDU905G0001

Protein modification > phosphorylation > TKL protein kinase superfamily > protein kinase (LRK10-1-like) (4):
- DDU512G0161
- DDU556G0509
- DDU693G0177
- DDU774G0014

Protein modification > phosphorylation > TKL protein kinase superfamily > protein kinase (LysM) (14):
- DDU864G0008
- DDU783G0007
- DDU801G0134
- DDU407G0553
- DDU273G0366
- DDU314G0347
- DDU234G0001
- DDU613G0440
- DDU215G0004
- DDU801G0083
- DDU783G0003
- DDU775G0350
- DDU273G0245
- DDU689G0003

Protein modification > phosphorylation > TKL protein kinase superfamily > protein kinase (PERK) (16):
- DDU556G0772
- DDU512G0144
- DDU802G0011
- DDU693G0737
- DDU613G0653
- DDU801G0301
- DDU800G0014
- DDU556G0184
- DDU679G0015
- DDU613G0518
- DDU227G0002
- DDU565G0266
- DDU728G0006
- DDU314G0168
- DDU780G0014
- DDU727G0007

Protein modification > phosphorylation > TKL protein kinase superfamily > protein kinase (RKF3) (7):
DDU707G0012, DDU879G0583, DDU705G0002, DDU272G0452, DDU705G0008, DDU879G0564, DDU707G0024

Protein modification > phosphorylation > TKL protein kinase superfamily > G-Lectin protein kinase families (52):
- DDU049G0035
- DDU059G0179
- DDU059G0427
- DDU152G0020
- DDU152G0029
- DDU152G0042
- DDU152G0046
- DDU188G0021
- DDU210G0005
- DDU212G0018
- DDU231G0015
- DDU256G0022
- DDU274G0101
- DDU307G0005
- DDU314G0009
- DDU314G0446
- DDU374G0006
- DDU389G0114
- DDU509G0017
- DDU509G0123
- DDU509G0190
- DDU521G0192
- DDU521G0222
- DDU521G0375
- DDU550G0784
- DDU556G1142
- DDU556G1339
- DDU559G0034
- DDU613G0087
- DDU630G0005
- DDU630G0010
- DDU630G0012
- DDU631G0001
- DDU633G0003
- DDU675G0007
- DDU693G0004
- DDU693G0077
- DDU693G0131
- DDU693G0157
- DDU693G0347
- DDU693G0368
- DDU693G0393
- DDU693G0579
- DDU693G0584
- DDU693G0653
- DDU693G0717
- DDU693G0775
- DDU693G0799
- DDU693G0814
- DDU739G0009
- DDU743G0074
- DDU866G0017

Protein modification > phosphorylation > TKL protein kinase superfamily > protein kinase (WAK/WAKL) (12):
DDU010G0001, DDU010G0004, DDU047G0026, DDU059G0044, DDU059G0385, DDU250G0029, DDU251G0012, DDU407G0212, DDU613G0652, DDU659G0018, DDU743G0180, DDU880G0002

Protein modification > phosphorylation > TKL protein kinase superfamily > protein kinase (Crinkly-like) (5):
DDU556G0562 DDU256G0413 DDU145G0014 DDU059G0409 DDU556G0571

Protein modification > phosphorylation > TKL protein kinase superfamily > protein kinase (C-Lectin) (1):
DDU049G0497

Protein modification > phosphorylation > TKL protein kinase superfamily > URK kinase families (9):
DDU267G0007, DDU283G0001, DDU294G0002, DDU300G0002, DDU439G0033, DDU445G0031, DDU469G0373, DDU473G0052, DDU693G0441

Protein modification > phosphorylation > TKL protein kinase superfamily > protein kinase (LRR-III) (55):
- DDU006G0012
- DDU022G0013
- DDU029G0115
- DDU049G0349
- DDU049G0468
- DDU059G0199
- DDU059G0344
- DDU102G0273
- DDU115G0015
- DDU164G0012
- DDU206G0002
- DDU236G0006
- DDU237G0018
- DDU256G0368
- DDU272G0569
- DDU274G0091
- DDU286G0008
- DDU314G0380
- DDU324G0037
- DDU376G0011
- DDU424G0034
- DDU440G0078
- DDU475G0009
- DDU477G0042
- DDU500G0267
- DDU500G0396
- DDU506G0275
- DDU506G0312
- DDU512G0009
- DDU512G0350
- DDU550G0068
- DDU556G0299
- DDU556G0392
- DDU556G0530
- DDU556G0908
- DDU556G1103
- DDU613G0729
- DDU689G0074
- DDU689G0442
- DDU691G0006
- DDU693G0437
- DDU733G0008
- DDU739G0196
- DDU743G0236
- DDU757G0018
- DDU771G0007
- DDU774G0006
- DDU774G0017
- DDU779G0013
- DDU812G0005
- DDU835G0008
- DDU871G0006
- DDU874G0022
- DDU875G0003
- DDU888G0098

Protein modification > phosphorylation > TKL protein kinase superfamily > protein kinase (MAP3K-RAF) (58):
- DDU002G0295
- DDU002G0480
- DDU049G0063
- DDU066G0024
- DDU082G0010
- DDU149G0008
- DDU154G0011
- DDU157G0009
- DDU161G0012
- DDU163G0007
- DDU225G0019
- DDU228G0009
- DDU237G0013
- DDU238G0006
- DDU253G0013
- DDU272G0062
- DDU272G0406
- DDU314G0028
- DDU314G0398
- DDU314G0479
- DDU324G0057
- DDU351G0003
- DDU444G0166
- DDU469G0304
- DDU500G0103
- DDU500G0442
- DDU506G0376
- DDU510G0005
- DDU513G0018
- DDU521G0184
- DDU521G0490
- DDU526G0154
- DDU538G0004
- DDU550G0025
- DDU550G0079
- DDU550G0355
- DDU556G0680
- DDU556G0747
- DDU556G1278
- DDU556G1364
- DDU562G0010
- DDU579G0003
- DDU597G0004
- DDU613G0445
- DDU613G0582
- DDU613G0636
- DDU689G0476
- DDU693G0549
- DDU724G0001
- DDU739G0425
- DDU743G0166
- DDU757G0020
- DDU770G0014
- DDU775G0280
- DDU834G0011
- DDU860G0006
- DDU879G0256
- DDU909G0020

Protein modification > phosphorylation > TKL protein kinase superfamily > MLK protein kinase families (7):
- DDU303G0002
- DDU314G0206
- DDU321G0012
- DDU430G0058
- DDU512G0002
- DDU512G0029
- DDU512G0093

Protein modification > phosphorylation > TKL protein kinase superfamily > protein kinase (PERK-related) (5):
- DDU880G0018
- DDU521G0053
- DDU662G0023
- DDU314G0473
- DDU407G0277

Protein modification > phosphorylation > TKL protein kinase superfamily > receptor-like protein kinase (RLCK-II) (2):
- DDU324G0031
- DDU743G0103

Protein modification > phosphorylation > TKL protein kinase superfamily > receptor-like protein kinase (RLCK-IV) (9):
- DDU500G0260
- DDU602G0047
- DDU914G0095
- DDU596G0011
- DDU895G0019
- DDU407G0157
- DDU171G0093
- DDU364G0009
- DDU775G0117

Protein modification > phosphorylation > TKL protein kinase superfamily > receptor-like protein kinase (RLCK-V) (15):
DDU799G0004 DDU526G0072 DDU272G0466 DDU407G0165 DDU889G0029 DDU469G0142 DDU613G0825 DDU479G0309 DDU341G0018 DDU146G0006 DDU144G0011 DDU739G0406 DDU750G0014 DDU879G0471 DDU256G0583

Protein modification > phosphorylation > TKL protein kinase superfamily > receptor-like protein kinase (RLCK-VI) (19):
DDU445G0104, DDU707G0004, DDU556G1030, DDU566G0004, DDU500G0037, DDU739G0398, DDU080G0001, DDU879G0182, DDU253G0016, DDU775G0158, DDU074G0004, DDU102G0285, DDU477G0057, DDU506G0121, DDU723G0006, DDU549G0008, DDU705G0017, DDU463G0006, DDU421G0097

Protein modification > phosphorylation > TKL protein kinase superfamily > RLCK-VII receptor-like protein kinase families (50):
- DDU477G0084
- DDU330G0017
- DDU743G0060
- DDU606G0073
- DDU292G0018
- DDU274G0321
- DDU666G0015
- DDU681G0186
- DDU059G0136
- DDU225G0006
- DDU539G0025
- DDU424G0002
- DDU292G0030
- DDU256G0031
- DDU059G0431
- DDU743G0201
- DDU469G0367
- DDU045G0010
- DDU610G0002
- DDU020G0009
- DDU835G0010
- DDU643G0025
- DDU407G0382
- DDU059G0154
- DDU914G0216
- DDU757G0017
- DDU164G0006
- DDU556G0164
- DDU524G0097
- DDU322G0014
- DDU500G0112
- DDU612G0006
- DDU198G0005
- DDU613G0377
- DDU185G0021
- DDU815G0012
- DDU049G0009
- DDU196G0015
- DDU174G0032
- DDU256G0443
- DDU059G0187
- DDU002G0042
- DDU049G0209
- DDU469G0314
- DDU274G0371
- DDU272G0104
- DDU314G0299
- DDU440G0233
- DDU469G0281
- DDU571G0014

Protein modification > phosphorylation > TKL protein kinase superfamily > RLCK-VIII receptor-like protein kinase families (8):
- DDU049G0148
- DDU088G0105
- DDU256G0782
- DDU440G0113
- DDU687G0002
- DDU739G0070
- DDU782G0015
- DDU811G0003

Protein modification > phosphorylation > TKL protein kinase superfamily > RLCK-IX receptor-like protein kinase families (22):
DDU010G0002 DDU049G0280 DDU059G0237 DDU102G0267 DDU164G0011 DDU206G0011 DDU272G0172 DDU314G0366 DDU329G0014 DDU337G0018 DDU407G0394 DDU424G0035 DDU500G0422 DDU506G0118 DDU521G0249 DDU524G0369 DDU556G0096 DDU584G0026 DDU646G0012 DDU689G0451 DDU757G0004 DDU773G0003

Protein modification > phosphorylation > TKL protein kinase superfamily > protein kinase (LRR-IV) (1):
- DDU469G0343

Protein modification > phosphorylation > TKL protein kinase superfamily > receptor-like protein kinase (RLCK-X) (3):
DDU536G0006 DDU775G0063 DDU430G0026

Protein modification > phosphorylation > TKL protein kinase superfamily > receptor-like protein kinase (RLCK-XI) (4):
DDU102G0288, DDU180G0006, DDU252G0030, DDU613G0839

Protein modification > phosphorylation > TKL protein kinase superfamily > receptor-like protein kinase (RLCK-XII) (14):
DDU002G0278 DDU002G0421 DDU002G0454 DDU258G0025 DDU316G0033 DDU453G0006 DDU453G0037 DDU584G0007 DDU689G0105 DDU689G0312 DDU689G0362 DDU689G0420 DDU689G0477 DDU743G0252

Protein modification > phosphorylation > TKL protein kinase superfamily > receptor-like protein kinase (RLCK-XIII) (2):
DDU292G0027 DDU469G0381

Protein modification > phosphorylation > TKL protein kinase superfamily > receptor-like protein kinase (RLCK-XV) (3):
DDU430G0094 DDU549G0023 DDU775G0176

Protein modification > phosphorylation > TKL protein kinase superfamily > receptor-like protein kinase (RLCK-Os) (3):
- DDU253G0014
- DDU253G0018
- DDU506G0292

Protein modification > phosphorylation > TKL protein kinase superfamily > protein kinase (LRR-V) (5):
DDU550G0221, DDU049G0484, DDU047G0033, DDU775G0087, DDU014G0013

Protein modification > phosphorylation > TKL protein kinase superfamily > LRR-VI protein kinase families (18):
- DDU122G0012
- DDU624G0031
- DDU743G0046
- DDU509G0194
- DDU407G0014
- DDU689G0399
- DDU059G0387
- DDU256G0182
- DDU119G0002
- DDU314G0115
- DDU521G0159
- DDU556G0363
- DDU693G0025
- DDU653G0004
- DDU110G0012
- DDU739G0403
- DDU733G0020
- DDU173G0007

Protein modification > phosphorylation > TKL protein kinase superfamily > protein kinase (LRR-VII) (12):
DDU655G0006, DDU743G0258, DDU256G0010, DDU469G0015, DDU500G0233, DDU273G0070, DDU324G0025, DDU823G0008, DDU874G0008, DDU469G0238, DDU521G0143, DDU469G0109

Protein modification > phosphorylation > TKL protein kinase superfamily > LRR-VIII protein kinase families (21):
DDU145G0021, DDU319G0006, DDU874G0024, DDU282G0003, DDU314G0123, DDU314G0033, DDU556G1068, DDU477G0299, DDU330G0014, DDU272G0217, DDU336G0010, DDU004G0014, DDU256G0600, DDU256G0577, DDU477G0105, DDU314G0098, DDU319G0016, DDU739G0264, DDU314G0437, DDU272G0057, DDU272G0532

Protein modification > phosphorylation > TKL protein kinase superfamily > protein kinase (LRR-IX) (6):
- DDU354G0002
- DDU049G0402
- DDU049G0547
- DDU879G0109
- DDU550G0016
- DDU879G0324
